One subsystem of Paraburkholderia_fungorum_MAG_03_testmultiplegenomes (TheMEMOLab/SalmonMicrobialGenomeAtlas_SMGA), a genome-scale metabolic model of Paraburkholderia fungorum: 133 reactions and 100 genes.

reaction | equation | compartment | EC | gene rule | PMID
Demand for ATP, Cytosolic | ATP + Water => ADP + proton + hydrogenphosphate | cytosol | - | - | -
DNA replication | => DNA replication | cytosol | - | (Paraburkholderia_fungorum_MAG_03__testmultiplegenomes.RAST.CDS.3176 or Paraburkholderia_fungorum_MAG_03__testmultiplegenomes.RAST.CDS.3620) or (Paraburkholderia_fungorum_MAG_03__testmultiplegenomes.RAST.CDS.4337 and Paraburkholderia_fungorum_MAG_03__testmultiplegenomes.RAST.CDS.5659 and Paraburkholderia_fungorum_MAG_03__testmultiplegenomes.RAST.CDS.52 and Paraburkholderia_fungorum_MAG_03__testmultiplegenomes.RAST.CDS.3685 and Paraburkholderia_fungorum_MAG_03__testmultiplegenomes.RAST.CDS.5218 and Paraburkholderia_fungorum_MAG_03__testmultiplegenomes.RAST.CDS.2110 and Paraburkholderia_fungorum_MAG_03__testmultiplegenomes.RAST.CDS.2910 and Paraburkholderia_fungorum_MAG_03__testmultiplegenomes.RAST.CDS.4739 and (Paraburkholderia_fungorum_MAG_03__testmultiplegenomes.RAST.CDS.979 or Paraburkholderia_fungorum_MAG_03__testmultiplegenomes.RAST.CDS.980) and Paraburkholderia_fungorum_MAG_03__testmultiplegenomes.RAST.CDS.4895 and Paraburkholderia_fungorum_MAG_03__testmultiplegenomes.RAST.CDS.4339 and Paraburkholderia_fungorum_MAG_03__testmultiplegenomes.RAST.CDS.4338) or Paraburkholderia_fungorum_MAG_03__testmultiplegenomes.RAST.CDS.4846 or Paraburkholderia_fungorum_MAG_03__testmultiplegenomes.RAST.CDS.2082 or Paraburkholderia_fungorum_MAG_03__testmultiplegenomes.RAST.CDS.6509 | -
Protein biosynthesis | => Protein biosynthesis | cytosol | - | (Paraburkholderia_fungorum_MAG_03__testmultiplegenomes.RAST.CDS.3259 and (Paraburkholderia_fungorum_MAG_03__testmultiplegenomes.RAST.CDS.1342 or Paraburkholderia_fungorum_MAG_03__testmultiplegenomes.RAST.CDS.5882) and Paraburkholderia_fungorum_MAG_03__testmultiplegenomes.RAST.CDS.3246 and Paraburkholderia_fungorum_MAG_03__testmultiplegenomes.RAST.CDS.3227 and Paraburkholderia_fungorum_MAG_03__testmultiplegenomes.RAST.CDS.3252 and Paraburkholderia_fungorum_MAG_03__testmultiplegenomes.RAST.CDS.3070 and Paraburkholderia_fungorum_MAG_03__testmultiplegenomes.RAST.CDS.1738 and Paraburkholderia_fungorum_MAG_03__testmultiplegenomes.RAST.CDS.1855 and Paraburkholderia_fungorum_MAG_03__testmultiplegenomes.RAST.CDS.3265 and Paraburkholderia_fungorum_MAG_03__testmultiplegenomes.RAST.CDS.4 and Paraburkholderia_fungorum_MAG_03__testmultiplegenomes.RAST.CDS.847 and Paraburkholderia_fungorum_MAG_03__testmultiplegenomes.RAST.CDS.846 and Paraburkholderia_fungorum_MAG_03__testmultiplegenomes.RAST.CDS.3264 and Paraburkholderia_fungorum_MAG_03__testmultiplegenomes.RAST.CDS.3249 and Paraburkholderia_fungorum_MAG_03__testmultiplegenomes.RAST.CDS.4741 and Paraburkholderia_fungorum_MAG_03__testmultiplegenomes.RAST.CDS.3260 and Paraburkholderia_fungorum_MAG_03__testmultiplegenomes.RAST.CDS.3255 and Paraburkholderia_fungorum_MAG_03__testmultiplegenomes.RAST.CDS.4708 and (Paraburkholderia_fungorum_MAG_03__testmultiplegenomes.RAST.CDS.1408 or Paraburkholderia_fungorum_MAG_03__testmultiplegenomes.RAST.CDS.1637) and Paraburkholderia_fungorum_MAG_03__testmultiplegenomes.RAST.CDS.324 and (Paraburkholderia_fungorum_MAG_03__testmultiplegenomes.RAST.CDS.6507 or Paraburkholderia_fungorum_MAG_03__testmultiplegenomes.RAST.CDS.2946) and Paraburkholderia_fungorum_MAG_03__testmultiplegenomes.RAST.CDS.3258 and (Paraburkholderia_fungorum_MAG_03__testmultiplegenomes.RAST.CDS.1614 or Paraburkholderia_fungorum_MAG_03__testmultiplegenomes.RAST.CDS.1606 or Paraburkholderia_fungorum_MAG_03__testmultiplegenomes.RAST.CDS.189) and (Paraburkholderia_fungorum_MAG_03__testmultiplegenomes.RAST.CDS.1749 or Paraburkholderia_fungorum_MAG_03__testmultiplegenomes.RAST.CDS.5119) and Paraburkholderia_fungorum_MAG_03__testmultiplegenomes.RAST.CDS.3243 and Paraburkholderia_fungorum_MAG_03__testmultiplegenomes.RAST.CDS.3257 and Paraburkholderia_fungorum_MAG_03__testmultiplegenomes.RAST.CDS.5041 and Paraburkholderia_fungorum_MAG_03__testmultiplegenomes.RAST.CDS.3244 and Paraburkholderia_fungorum_MAG_03__testmultiplegenomes.RAST.CDS.325 and Paraburkholderia_fungorum_MAG_03__testmultiplegenomes.RAST.CDS.1021 and Paraburkholderia_fungorum_MAG_03__testmultiplegenomes.RAST.CDS.4705 and Paraburkholderia_fungorum_MAG_03__testmultiplegenomes.RAST.CDS.3242 and Paraburkholderia_fungorum_MAG_03__testmultiplegenomes.RAST.CDS.1346 and Paraburkholderia_fungorum_MAG_03__testmultiplegenomes.RAST.CDS.6250 and Paraburkholderia_fungorum_MAG_03__testmultiplegenomes.RAST.CDS.210 and Paraburkholderia_fungorum_MAG_03__testmultiplegenomes.RAST.CDS.3263 and Paraburkholderia_fungorum_MAG_03__testmultiplegenomes.RAST.CDS.886 and Paraburkholderia_fungorum_MAG_03__testmultiplegenomes.RAST.CDS.987 and Paraburkholderia_fungorum_MAG_03__testmultiplegenomes.RAST.CDS.3066 and Paraburkholderia_fungorum_MAG_03__testmultiplegenomes.RAST.CDS.3132 and Paraburkholderia_fungorum_MAG_03__testmultiplegenomes.RAST.CDS.2114 and Paraburkholderia_fungorum_MAG_03__testmultiplegenomes.RAST.CDS.3256 and Paraburkholderia_fungorum_MAG_03__testmultiplegenomes.RAST.CDS.6240 and Paraburkholderia_fungorum_MAG_03__testmultiplegenomes.RAST.CDS.2143 and Paraburkholderia_fungorum_MAG_03__testmultiplegenomes.RAST.CDS.3266 and Paraburkholderia_fungorum_MAG_03__testmultiplegenomes.RAST.CDS.3250 and Paraburkholderia_fungorum_MAG_03__testmultiplegenomes.RAST.CDS.1022 and Paraburkholderia_fungorum_MAG_03__testmultiplegenomes.RAST.CDS.3251 and Paraburkholderia_fungorum_MAG_03__testmultiplegenomes.RAST.CDS.190 and Paraburkholderia_fungorum_MAG_03__testmultiplegenomes.RAST.CDS.3247 and Paraburkholderia_fungorum_MAG_03__testmultiplegenomes.RAST.CDS.1024 and Paraburkholderia_fungorum_MAG_03__testmultiplegenomes.RAST.CDS.3268 and Paraburkholderia_fungorum_MAG_03__testmultiplegenomes.RAST.CDS.4709 and Paraburkholderia_fungorum_MAG_03__testmultiplegenomes.RAST.CDS.188 and Paraburkholderia_fungorum_MAG_03__testmultiplegenomes.RAST.CDS.6188 and Paraburkholderia_fungorum_MAG_03__testmultiplegenomes.RAST.CDS.3248 and Paraburkholderia_fungorum_MAG_03__testmultiplegenomes.RAST.CDS.3240 and Paraburkholderia_fungorum_MAG_03__testmultiplegenomes.RAST.CDS.3245 and Paraburkholderia_fungorum_MAG_03__testmultiplegenomes.RAST.CDS.3253 and Paraburkholderia_fungorum_MAG_03__testmultiplegenomes.RAST.CDS.2054 and Paraburkholderia_fungorum_MAG_03__testmultiplegenomes.RAST.CDS.3254 and Paraburkholderia_fungorum_MAG_03__testmultiplegenomes.RAST.CDS.1347 and Paraburkholderia_fungorum_MAG_03__testmultiplegenomes.RAST.CDS.1344 and Paraburkholderia_fungorum_MAG_03__testmultiplegenomes.RAST.CDS.1345 and Paraburkholderia_fungorum_MAG_03__testmultiplegenomes.RAST.CDS.4336 and Paraburkholderia_fungorum_MAG_03__testmultiplegenomes.RAST.CDS.6251 and Paraburkholderia_fungorum_MAG_03__testmultiplegenomes.RAST.CDS.3241) or Paraburkholderia_fungorum_MAG_03__testmultiplegenomes.RAST.CDS.1634 or Paraburkholderia_fungorum_MAG_03__testmultiplegenomes.RAST.CDS.4924 | -
RNA transcription | => RNA transcription | cytosol | - | Paraburkholderia_fungorum_MAG_03__testmultiplegenomes.RAST.CDS.4283 and (Paraburkholderia_fungorum_MAG_03__testmultiplegenomes.RAST.CDS.6510 or Paraburkholderia_fungorum_MAG_03__testmultiplegenomes.RAST.CDS.6605) and Paraburkholderia_fungorum_MAG_03__testmultiplegenomes.RAST.CDS.4335 and Paraburkholderia_fungorum_MAG_03__testmultiplegenomes.RAST.CDS.2728 and Paraburkholderia_fungorum_MAG_03__testmultiplegenomes.RAST.CDS.3148 and Paraburkholderia_fungorum_MAG_03__testmultiplegenomes.RAST.CDS.3267 | -
Boundary reactions, cytosol, leaves the system: 5-deoxyribose; KDO(2)-lipid IV(A) with laurate.
Boundary reactions, extracellular space, both ways: 1,2-Diacyl-sn-glycerol (dioctadecanoyl, n-C18:0); 2-Dehydro-3-deoxy-D-gluconate; 2-Hydroxyphenylacetate; (3,4-dihydroxyphenyl)acetate; 4-Aminobutanoate; 4-hydroxybenzoate; L-cysteate(1-); Acetate; Acetaldehyde; N-acetyl-D-glucosamine; Adenosylcobalamin; 2-Oxoglutarate; D-Alanyl-D-alanine; Allantoin; L-arabinose; Arbutin; L-asparagine; L-aspartate; (R)-3-hydroxybutyrate; Biotin; butanesulfonate; benzoate; Benzamide; calcium(2+); Cob(I)alamin; Cob(II)alamin; Cadmium; L-cysteinylglycine; Citrate; Chloride; Carbon dioxide; Co2+; L-Carnitine; cytosine; Cu2+; Cyanate; Deoxycytidine; laurate; ethanesulfonate; Ethanol; Fe3+; Formate; D-Fructose; Fumarate; D-Galactonate; galactitol; D-Galacturonate; D-Glucosamine; glycolaldehyde; D-glucose; D-glucarate(2-); D-glucuronate; L-glutamine; L-glutamate; glycine betaine; Glycerol; Glycerol 3-phosphate; Gly-Cys; Reduced glutathione; proton; Water; hexanesulfonate; Hg2+; L-histidine; Hypoxanthine; L-isoleucine; Isethionic acid; potassium; L-lactate; L-leucine; L-lysine; D-Malate; Maltose; Maltohexaose; maltotriose; D-Mannose; D-Methionine; L-methionine; L-methionine-R-sulfoxide; L-Methionine Sulfoxide; magnesium; Mn2+; D-Mannitol; 3-(n-Morpholino)Propanesulfonic Acid; methanesulfonate; Sodium; Ammonium; nickel; Nitrite; Nitrate; O2; Ornithine; oxalate(2-); Lead; L-phenylalanine; Protoheme; hydrogenphosphate; Diphosphate; Phosphonate; L-proline; Putrescine; Pyridoxal; D-ribose; Riboflavin; Salicin; D-glucitol; Siroheme; Shikimate; sulfate; Spermidine; Succinate; Sucrose; sulfoacetate; Taurine; Thiamin; Thymine; Trehalose; L-tryptophan; thiosulfate(2-); L-tyrosine; uracil; Urea; L-valine; Xanthine; aldehydo-D-xylose; Zinc.
Boundary reactions, cytosol, both ways: Produced biomass.

Genes: Paraburkholderia_fungorum_MAG_03__testmultiplegenomes.RAST.CDS.3176, Paraburkholderia_fungorum_MAG_03__testmultiplegenomes.RAST.CDS.3620, Paraburkholderia_fungorum_MAG_03__testmultiplegenomes.RAST.CDS.4337, Paraburkholderia_fungorum_MAG_03__testmultiplegenomes.RAST.CDS.5659, Paraburkholderia_fungorum_MAG_03__testmultiplegenomes.RAST.CDS.52, Paraburkholderia_fungorum_MAG_03__testmultiplegenomes.RAST.CDS.3685, Paraburkholderia_fungorum_MAG_03__testmultiplegenomes.RAST.CDS.5218, Paraburkholderia_fungorum_MAG_03__testmultiplegenomes.RAST.CDS.2110, Paraburkholderia_fungorum_MAG_03__testmultiplegenomes.RAST.CDS.2910, Paraburkholderia_fungorum_MAG_03__testmultiplegenomes.RAST.CDS.4739, Paraburkholderia_fungorum_MAG_03__testmultiplegenomes.RAST.CDS.979, Paraburkholderia_fungorum_MAG_03__testmultiplegenomes.RAST.CDS.980, Paraburkholderia_fungorum_MAG_03__testmultiplegenomes.RAST.CDS.4895, Paraburkholderia_fungorum_MAG_03__testmultiplegenomes.RAST.CDS.4339, Paraburkholderia_fungorum_MAG_03__testmultiplegenomes.RAST.CDS.4338, Paraburkholderia_fungorum_MAG_03__testmultiplegenomes.RAST.CDS.4846, Paraburkholderia_fungorum_MAG_03__testmultiplegenomes.RAST.CDS.2082, Paraburkholderia_fungorum_MAG_03__testmultiplegenomes.RAST.CDS.6509, Paraburkholderia_fungorum_MAG_03__testmultiplegenomes.RAST.CDS.3259, Paraburkholderia_fungorum_MAG_03__testmultiplegenomes.RAST.CDS.1342, Paraburkholderia_fungorum_MAG_03__testmultiplegenomes.RAST.CDS.5882, Paraburkholderia_fungorum_MAG_03__testmultiplegenomes.RAST.CDS.3246, Paraburkholderia_fungorum_MAG_03__testmultiplegenomes.RAST.CDS.3227, Paraburkholderia_fungorum_MAG_03__testmultiplegenomes.RAST.CDS.3252, Paraburkholderia_fungorum_MAG_03__testmultiplegenomes.RAST.CDS.3070, Paraburkholderia_fungorum_MAG_03__testmultiplegenomes.RAST.CDS.1738, Paraburkholderia_fungorum_MAG_03__testmultiplegenomes.RAST.CDS.1855, Paraburkholderia_fungorum_MAG_03__testmultiplegenomes.RAST.CDS.3265, Paraburkholderia_fungorum_MAG_03__testmultiplegenomes.RAST.CDS.4, Paraburkholderia_fungorum_MAG_03__testmultiplegenomes.RAST.CDS.847, Paraburkholderia_fungorum_MAG_03__testmultiplegenomes.RAST.CDS.846, Paraburkholderia_fungorum_MAG_03__testmultiplegenomes.RAST.CDS.3264, Paraburkholderia_fungorum_MAG_03__testmultiplegenomes.RAST.CDS.3249, Paraburkholderia_fungorum_MAG_03__testmultiplegenomes.RAST.CDS.4741, Paraburkholderia_fungorum_MAG_03__testmultiplegenomes.RAST.CDS.3260, Paraburkholderia_fungorum_MAG_03__testmultiplegenomes.RAST.CDS.3255, Paraburkholderia_fungorum_MAG_03__testmultiplegenomes.RAST.CDS.4708, Paraburkholderia_fungorum_MAG_03__testmultiplegenomes.RAST.CDS.1408, Paraburkholderia_fungorum_MAG_03__testmultiplegenomes.RAST.CDS.1637, Paraburkholderia_fungorum_MAG_03__testmultiplegenomes.RAST.CDS.324, Paraburkholderia_fungorum_MAG_03__testmultiplegenomes.RAST.CDS.6507, Paraburkholderia_fungorum_MAG_03__testmultiplegenomes.RAST.CDS.2946, Paraburkholderia_fungorum_MAG_03__testmultiplegenomes.RAST.CDS.3258, Paraburkholderia_fungorum_MAG_03__testmultiplegenomes.RAST.CDS.1614, Paraburkholderia_fungorum_MAG_03__testmultiplegenomes.RAST.CDS.1606, Paraburkholderia_fungorum_MAG_03__testmultiplegenomes.RAST.CDS.189, Paraburkholderia_fungorum_MAG_03__testmultiplegenomes.RAST.CDS.1749, Paraburkholderia_fungorum_MAG_03__testmultiplegenomes.RAST.CDS.5119, Paraburkholderia_fungorum_MAG_03__testmultiplegenomes.RAST.CDS.3243, Paraburkholderia_fungorum_MAG_03__testmultiplegenomes.RAST.CDS.3257, Paraburkholderia_fungorum_MAG_03__testmultiplegenomes.RAST.CDS.5041, Paraburkholderia_fungorum_MAG_03__testmultiplegenomes.RAST.CDS.3244, Paraburkholderia_fungorum_MAG_03__testmultiplegenomes.RAST.CDS.325, Paraburkholderia_fungorum_MAG_03__testmultiplegenomes.RAST.CDS.1021, Paraburkholderia_fungorum_MAG_03__testmultiplegenomes.RAST.CDS.4705, Paraburkholderia_fungorum_MAG_03__testmultiplegenomes.RAST.CDS.3242, Paraburkholderia_fungorum_MAG_03__testmultiplegenomes.RAST.CDS.1346, Paraburkholderia_fungorum_MAG_03__testmultiplegenomes.RAST.CDS.6250, Paraburkholderia_fungorum_MAG_03__testmultiplegenomes.RAST.CDS.210, Paraburkholderia_fungorum_MAG_03__testmultiplegenomes.RAST.CDS.3263, Paraburkholderia_fungorum_MAG_03__testmultiplegenomes.RAST.CDS.886, Paraburkholderia_fungorum_MAG_03__testmultiplegenomes.RAST.CDS.987, Paraburkholderia_fungorum_MAG_03__testmultiplegenomes.RAST.CDS.3066, Paraburkholderia_fungorum_MAG_03__testmultiplegenomes.RAST.CDS.3132, Paraburkholderia_fungorum_MAG_03__testmultiplegenomes.RAST.CDS.2114, Paraburkholderia_fungorum_MAG_03__testmultiplegenomes.RAST.CDS.3256, Paraburkholderia_fungorum_MAG_03__testmultiplegenomes.RAST.CDS.6240, Paraburkholderia_fungorum_MAG_03__testmultiplegenomes.RAST.CDS.2143, Paraburkholderia_fungorum_MAG_03__testmultiplegenomes.RAST.CDS.3266, Paraburkholderia_fungorum_MAG_03__testmultiplegenomes.RAST.CDS.3250, Paraburkholderia_fungorum_MAG_03__testmultiplegenomes.RAST.CDS.1022, Paraburkholderia_fungorum_MAG_03__testmultiplegenomes.RAST.CDS.3251, Paraburkholderia_fungorum_MAG_03__testmultiplegenomes.RAST.CDS.190, Paraburkholderia_fungorum_MAG_03__testmultiplegenomes.RAST.CDS.3247, Paraburkholderia_fungorum_MAG_03__testmultiplegenomes.RAST.CDS.1024, Paraburkholderia_fungorum_MAG_03__testmultiplegenomes.RAST.CDS.3268, Paraburkholderia_fungorum_MAG_03__testmultiplegenomes.RAST.CDS.4709, Paraburkholderia_fungorum_MAG_03__testmultiplegenomes.RAST.CDS.188, Paraburkholderia_fungorum_MAG_03__testmultiplegenomes.RAST.CDS.6188, Paraburkholderia_fungorum_MAG_03__testmultiplegenomes.RAST.CDS.3248, Paraburkholderia_fungorum_MAG_03__testmultiplegenomes.RAST.CDS.3240, Paraburkholderia_fungorum_MAG_03__testmultiplegenomes.RAST.CDS.3245, Paraburkholderia_fungorum_MAG_03__testmultiplegenomes.RAST.CDS.3253, Paraburkholderia_fungorum_MAG_03__testmultiplegenomes.RAST.CDS.2054, Paraburkholderia_fungorum_MAG_03__testmultiplegenomes.RAST.CDS.3254, Paraburkholderia_fungorum_MAG_03__testmultiplegenomes.RAST.CDS.1347, Paraburkholderia_fungorum_MAG_03__testmultiplegenomes.RAST.CDS.1344, Paraburkholderia_fungorum_MAG_03__testmultiplegenomes.RAST.CDS.1345, Paraburkholderia_fungorum_MAG_03__testmultiplegenomes.RAST.CDS.4336, Paraburkholderia_fungorum_MAG_03__testmultiplegenomes.RAST.CDS.6251, Paraburkholderia_fungorum_MAG_03__testmultiplegenomes.RAST.CDS.3241, Paraburkholderia_fungorum_MAG_03__testmultiplegenomes.RAST.CDS.1634, Paraburkholderia_fungorum_MAG_03__testmultiplegenomes.RAST.CDS.4924, Paraburkholderia_fungorum_MAG_03__testmultiplegenomes.RAST.CDS.4283, Paraburkholderia_fungorum_MAG_03__testmultiplegenomes.RAST.CDS.6510, Paraburkholderia_fungorum_MAG_03__testmultiplegenomes.RAST.CDS.6605, Paraburkholderia_fungorum_MAG_03__testmultiplegenomes.RAST.CDS.4335, Paraburkholderia_fungorum_MAG_03__testmultiplegenomes.RAST.CDS.2728, Paraburkholderia_fungorum_MAG_03__testmultiplegenomes.RAST.CDS.3148, Paraburkholderia_fungorum_MAG_03__testmultiplegenomes.RAST.CDS.3267

Subsystem: Exchange/demand reaction